LPS O-antigen biosynthesis in Lysobacter dokdonensis DS-58

Class: Bacterial outer membrane biogenesis. Proteins placed by automatic annotation (unreviewed entries).

Member: dTDP-4-dehydrorhamnose reductase (EC 1.1.1.133). Genes: LF41_696 (A0A0A2WEQ8)
  dTDP-beta-L-rhamnose + NADP(+) = dTDP-4-dehydro-beta-L-rhamnose + NADPH + H(+) [RHEA:21796]
